A KEGG organism pathway
Organism: Bubalus bubalis (water buffalo) (Eukaryotes > Animals > Mammals > Artiodactyla)
Genes are placed on KEGG's reference pathway by orthology. The organism may not use every step.

## Reaction sequence 1
1) Dolichyl phosphate => N-Acetyl-D-glucosaminyldiphosphodolichol. UDP-N-acetyl-alpha-D-glucosamine + Dolichyl phosphate <=> UMP + N-Acetyl-D-glucosaminyldiphosphodolichol (R05969, EC 2.7.8.15). Catalysed by UDP-N-acetylglucosamine--dolichyl-phosphate N-acetylglucosaminephosphotransferase: DPAGT1 (102392195).
2) N-Acetyl-D-glucosaminyldiphosphodolichol => N,N'-Chitobiosyldiphosphodolichol. UDP-N-acetyl-D-glucosamine + N-Acetyl-D-glucosaminyldiphosphodolichol <=> UDP + N,N'-Chitobiosyldiphosphodolichol (R05970, EC 2.4.1.141). Catalysed by beta-1,4-N-acetylglucosaminyltransferase: ALG13 (102394468); beta-1,4-N-acetylglucosaminyltransferase: ALG14 (102391730).
3) N,N'-Chitobiosyldiphosphodolichol => (GlcNAc)2 (Man)1 (PP-Dol)1. GDP-D-mannose + N,N'-Chitobiosyldiphosphodolichol <=> GDP + G00003 (R05972, EC 2.4.1.142). Catalysed by beta-1,4-mannosyltransferase: ALG1 (102393158).
4) (GlcNAc)2 (Man)1 (PP-Dol)1 => (GlcNAc)2 (Man)2 (PP-Dol)1. GDP-D-mannose + G00003 <=> GDP + G00004 (R05973, EC 2.4.1.132). Catalysed by alpha-1,3/alpha-1,6-mannosyltransferase: ALG2 (102397326).
5) (GlcNAc)2 (Man)2 (PP-Dol)1 => (GlcNAc)2 (Man)3 (PP-Dol)1. GDP-D-mannose + G00004 <=> GDP + G00005 (R06238, EC 2.4.1.257). Catalysed by alpha-1,3/alpha-1,6-mannosyltransferase: ALG2.
6) (GlcNAc)2 (Man)3 (PP-Dol)1 => (GlcNAc)2 (Man)4 (PP-Dol)1. G00005 + GDP-D-mannose <=> G10526 + GDP (R06127, EC 2.4.1.131). Catalysed by alpha-1,2-mannosyltransferase: ALG11 (102389261).
7) (GlcNAc)2 (Man)4 (PP-Dol)1 => (GlcNAc)2 (Man)5 (PP-Dol)1. G10526 + GDP-D-mannose <=> G00006 + GDP (R06128, EC 2.4.1.131). Catalysed by alpha-1,2-mannosyltransferase: ALG11.
8) (GlcNAc)2 (Man)5 (PP-Dol)1 => (GlcNAc)2 (Man)6 (PP-Dol)1. Dolichyl phosphate D-mannose + G00006 <=> Dolichyl phosphate + G10595 (R06258, EC 2.4.1.258). Catalysed by alpha-1,3-mannosyltransferase: ALG3 (102402457).
9) (GlcNAc)2 (Man)6 (PP-Dol)1 => (GlcNAc)2 (Man)7 (PP-Dol)1. Dolichyl phosphate D-mannose + G10595 <=> Dolichyl phosphate + G10596 (R06259, EC 2.4.1.259). Catalysed by alpha-1,2-mannosyltransferase: ALG9 (102408785).
10) (GlcNAc)2 (Man)7 (PP-Dol)1 => (GlcNAc)2 (Man)8 (PP-Dol)1. Dolichyl phosphate D-mannose + G10596 <=> Dolichyl phosphate + G10597 (R06260, EC 2.4.1.260). Catalysed by alpha-1,6-mannosyltransferase: ALG12 (102403805).
11) (GlcNAc)2 (Man)8 (PP-Dol)1 => (GlcNAc)2 (Man)9 (PP-Dol)1. Dolichyl phosphate D-mannose + G10597 <=> Dolichyl phosphate + G00007 (R06261, EC 2.4.1.261). Catalysed by alpha-1,2-mannosyltransferase: ALG9.
12) From the substrate of step 1: Dolichyl phosphate => Dolichyl beta-D-glucosyl phosphate. UDP-glucose + Dolichyl phosphate <=> UDP + Dolichyl beta-D-glucosyl phosphate (R01005, EC 2.4.1.117). Catalysed by dolichyl-phosphate beta-glucosyltransferase: ALG5 (102410823).
13) Dolichyl beta-D-glucosyl phosphate + (GlcNAc)2 (Man)9 (PP-Dol)1 => (Glc)1 (GlcNAc)2 (Man)9 (PP-Dol)1. Dolichyl D-glucosyl phosphate + G00007 <=> Dolichyl phosphate + G10598 (R06262, EC 2.4.1.267). Catalysed by alpha-1,3-glucosyltransferase: ALG6 (102415071).
14) (Glc)1 (GlcNAc)2 (Man)9 (PP-Dol)1 => (Glc)2 (GlcNAc)2 (Man)9 (PP-Dol)1. Dolichyl D-glucosyl phosphate + G10598 <=> Dolichyl phosphate + G10599 (R06263, EC 2.4.1.265). Catalysed by alpha-1,3-glucosyltransferase: ALG8 (102408295).
15) (Glc)2 (GlcNAc)2 (Man)9 (PP-Dol)1 => (Glc)3 (GlcNAc)2 (Man)9 (PP-Dol)1. Dolichyl D-glucosyl phosphate + G10599 <=> Dolichyl phosphate + G00008 (R06264, EC 2.4.1.256). Catalysed by alpha-1,2-glucosyltransferase: ALG10 (102406990).

## Reaction sequence 2
1) (GlcNAc)3 (Man)5 (Asn)1 => (GlcNAc)3 (Man)3 (Asn)1. G00013 + 2 H2O <=> G00014 + 2 alpha-D-Mannose (R05984, EC 3.2.1.114). Catalysed by alpha-mannosidase II: MAN2A2 (102393495), MAN2A1 (102396245).
2) (GlcNAc)3 (Man)3 (Asn)1 => (GlcNAc)4 (Man)3 (Asn)1. UDP-N-acetyl-D-glucosamine + G00014 <=> UDP + G00015 (R05985, EC 2.4.1.143). Catalysed by alpha-1,6-mannosyl-glycoprotein beta-1,2-N-acetylglucosaminyltransferase: MGAT2 (102408675).
3) (GlcNAc)4 (Man)3 (Asn)1 => (GlcNAc)5 (Man)3 (Asn)1. UDP-N-acetyl-D-glucosamine + G00015 <=> UDP + G00019 (R05986, EC 2.4.1.144). Catalysed by beta-1,4-mannosyl-glycoprotein beta-1,4-N-acetylglucosaminyltransferase: MGAT3 (102394207).
4) From the product of step 2: (GlcNAc)4 (Man)3 (Asn)1 => (GlcNAc)5 (Man)3 (Asn)1. UDP-N-acetyl-D-glucosamine + G00015 <=> UDP + G00020 (R05987, EC 2.4.1.145). Catalysed by alpha-1,3-mannosylglycoprotein beta-1,4-N-acetylglucosaminyltransferase A/B: MGAT4D (102391083), 102408630, MGAT4A (102415249), MGAT4B (102415462).
5) (GlcNAc)5 (Man)3 (Asn)1 => (GlcNAc)6 (Man)3 (Asn)1. UDP-N-acetyl-D-glucosamine + G00020 <=> UDP + G00021 (R05991, EC 2.4.1.155). Catalysed by alpha-1,3(6)-mannosylglycoprotein beta-1,6-N-acetyl-glucosaminyltransferase: MGAT5 (102393516); mannosyl alpha-1,6-glycoprotein beta-1,6-N-acetyl-glucosaminyltransferase, isozyme B: MGAT5B (102392676).
6) (GlcNAc)6 (Man)3 (Asn)1 => (GlcNAc)7 (Man)3 (Asn)1. UDP-N-acetyl-D-glucosamine + G00021 <=> UDP + G00022 (R05992, EC 2.4.1.201). Catalysed by alpha-1,3-mannosylglycoprotein beta-1,4-N-acetylglucosaminyltransferase C: MGAT4C (102410250).
7) From the product of step 2: (GlcNAc)4 (Man)3 (Asn)1 => Core fucose. GDP-L-fucose + G00015 <=> GDP + Core fucose (R05988, EC 2.4.1.68). Catalysed by glycoprotein 6-alpha-L-fucosyltransferase: FUT8 (102406226).
8) Core fucose => (Gal)2 (GlcNAc)4 (LFuc)1 (Man)3 (Asn)1. 2 UDP-D-galactose + Core fucose <=> 2 UDP + G00017 (R05989, EC 2.4.1.38). Catalysed by beta-1,4-galactosyltransferase 1: B4GALT1 (102389487); beta-1,4-galactosyltransferase 2: B4GALT2 (102408682); beta-1,4-galactosyltransferase 3: B4GALT3 (102398964).
9) (Gal)2 (GlcNAc)4 (LFuc)1 (Man)3 (Asn)1 => DS 3. 2 CMP-N-acetylneuraminate + G00017 <=> 2 CMP + DS 3 (R05990, EC 2.4.3.1). Catalysed by beta-galactoside alpha-2,6-sialyltransferase (sialyltransferase 1): ST6GAL1 (102400138).

## Reaction sequence 3
1) (Glc)3 (GlcNAc)2 (Man)9 (Asn)1 => (Glc)2 (GlcNAc)2 (Man)9 (Asn)1. H2O + G00009 <=> beta-D-Glucose + G00171 (R05979, EC 3.2.1.106). Catalysed by mannosyl-oligosaccharide glucosidase: MOGS (102393218).
2) (Glc)2 (GlcNAc)2 (Man)9 (Asn)1 => (Glc)1 (GlcNAc)2 (Man)9 (Asn)1. H2O + G00171 <=> D-Glucose + G00010 (R05980, EC 3.2.1.207). Catalysed by mannosyl-oligosaccharide alpha-1,3-glucosidase: GANAB (102400241).
3) (Glc)1 (GlcNAc)2 (Man)9 (Asn)1 => (GlcNAc)2 (Man)9 (Asn)1. H2O + G00010 <=> D-Glucose + G00011 (R05981, EC 3.2.1.207). Catalysed by mannosyl-oligosaccharide alpha-1,3-glucosidase: GANAB.
4) (GlcNAc)2 (Man)9 (Asn)1 => (GlcNAc)2 (Man)8 (Asn)1. H2O + G00011 <=> D-Mannose + G10694 (R06722, EC 3.2.1.209). Catalysed by endoplasmic reticulum Man9GlcNAc2 1,2-alpha-mannosidase: MAN1B1 (102392446), 102401107.
5) (GlcNAc)2 (Man)8 (Asn)1 => (GlcNAc)2 (Man)5 (Asn)1. G10694 + 3 H2O <=> G00012 + 3 D-Mannose (R12479, EC 3.2.1.113). Catalysed by mannosyl-oligosaccharide alpha-1,2-mannosidase: MAN1C1 (102390945), MAN1A1 (102403875), MAN1A2 (102411005).

## Further reactions
- (Glc)3 (GlcNAc)2 (Man)9 (PP-Dol)1 + Protein asparagine => Dolichyl diphosphate + (Glc)3 (GlcNAc)2 (Man)9 (Asn)1. Protein asparagine + G00008 <=> Dolichyl diphosphate + G00009 (R05976, EC 2.4.99.18). Catalysed by dolichyl-diphosphooligosaccharide---protein glycosyltransferase: STT3B (102391745), STT3A (102397946); dolichyl-diphosphooligosaccharide---protein glycosyltransferase subunit 1 (ribophorin I): 102395874, RPN1 (102402793); dolichyl-diphosphooligosaccharide---protein glycosyltransferase subunit 2 (ribophorin II): RPN2 (102407954); dolichyl-diphosphooligosaccharide---protein glycosyltransferase subunit DAD1/OST2: DAD1 (102415672); dolichyl-diphosphooligosaccharide---protein glycosyltransferase subunit DDOST/WBP1: DDOST (102398723); dolichyl-diphosphooligosaccharide---protein glycosyltransferase subunit MAGT1/TUSC3: TUSC3 (102404108), MAGT1 (102411467); oligosaccharyltransferase complex subunit OSTC: OSTC (102389374); transmembrane protein 258: TMEM258 (102404330); dolichyl-diphosphooligosaccharide--protein glycosyltransferase subunit KCP2: KRTCAP2 (102398819).
- Dolichol => Dolichyl phosphate. CTP + Dolichol <=> CDP + Dolichyl phosphate (R01018, EC 2.7.1.108). Catalysed by dolichol kinase: DOLK (102399274).
- GDP-mannose + Dolichyl phosphate => Dolichyl phosphate D-mannose. GDP-mannose + Dolichyl phosphate <=> GDP + Dolichyl phosphate D-mannose (R01009, EC 2.4.1.83). Catalysed by dolichol-phosphate mannosyltransferase: DPM1 (102395234); dolichol phosphate-mannose biosynthesis regulatory protein: DPM2 (102396101); dolichol-phosphate mannosyltransferase subunit 3: DPM3 (123465879).
- (GlcNAc)2 (Man)5 (Asn)1 => (GlcNAc)3 (Man)5 (Asn)1. UDP-N-acetyl-D-glucosamine + G00012 <=> UDP + G00013 (R05983, EC 2.4.1.101). Catalysed by alpha-1,3-mannosyl-glycoprotein beta-1,2-N-acetylglucosaminyltransferase: MGAT1 (102408945).
- Dolichyl diphosphate => Dolichyl phosphate. Dolichyl diphosphate + H2O <=> Dolichyl phosphate + Orthophosphate (R01004, EC 3.6.1.43). Catalysed by dolichyldiphosphatase: DOLPP1 (102396910).
- Polyprenol => Dolichol. Dolichol + NADP+ <=> Polyprenol + NADPH + H+ (R12299, EC 1.3.1.94). Catalysed by 3-oxo-5-alpha-steroid 4-dehydrogenase 3 / polyprenol reductase: SRD5A3 (102412800).
- Polyprenol => ditrans,polycis-Polyprenal. Polyprenol + NAD+ <=> ditrans,polycis-Polyprenal + NADH + H+ (R13402, EC 1.1.1.441). Catalysed by polyprenol dehydrogenase [NAD(P)H]: DHRSX (102396634).
- ditrans,polycis-Polyprenal => Dolichal. Dolichal + NADP+ <=> ditrans,polycis-Polyprenal + NADPH + H+ (R13444, EC 1.3.1.94). Catalysed by 3-oxo-5-alpha-steroid 4-dehydrogenase 3 / polyprenol reductase: SRD5A3.
- Dolichal => Dolichol. Dolichol + NADP+ <=> Dolichal + NADPH + H+ (R13403, EC 1.1.1.441). Catalysed by polyprenol dehydrogenase [NAD(P)H]: DHRSX.

## Interactions and regulation (reference wiring, genes placed by orthology)
- MAN1B1/102401107 [MAN1B] is linked to MAN1C1/MAN1A1/MAN1A2 (relation type not given).
- MAN1C1/MAN1A1/MAN1A2 is linked to MGAT1 (relation type not given).

## Other genes on the map
- ST6GAL2 (102408407): beta-galactoside alpha-2,6-sialyltransferase 2 [K00779; EC 2.4.3.1]

## Compounds on the reference map, across all species
GDP-mannose; Dolichyl phosphate; Dolichol; Dolichyl diphosphate; Dolichyl beta-D-glucosyl phosphate; Protein asparagine; Dolichyl phosphate D-mannose; Polyprenol; ditrans,polycis-Polyprenal; Dolichal; N-Acetyl-D-glucosaminyldiphosphodolichol; N,N'-Chitobiosyldiphosphodolichol; (GlcNAc)2 (Man)1 (PP-Dol)1; (GlcNAc)2 (Man)2 (PP-Dol)1; (GlcNAc)2 (Man)3 (PP-Dol)1; (GlcNAc)2 (Man)5 (PP-Dol)1; (GlcNAc)2 (Man)9 (PP-Dol)1; (Glc)3 (GlcNAc)2 (Man)9 (PP-Dol)1; (Glc)3 (GlcNAc)2 (Man)9 (Asn)1; (Glc)1 (GlcNAc)2 (Man)9 (Asn)1; (GlcNAc)2 (Man)9 (Asn)1; (GlcNAc)2 (Man)5 (Asn)1; (GlcNAc)3 (Man)5 (Asn)1; (GlcNAc)3 (Man)3 (Asn)1; (GlcNAc)4 (Man)3 (Asn)1; Core fucose; (Gal)2 (GlcNAc)4 (LFuc)1 (Man)3 (Asn)1; DS 3; (GlcNAc)5 (Man)3 (Asn)1; (GlcNAc)5 (Man)3 (Asn)1; (GlcNAc)6 (Man)3 (Asn)1; (GlcNAc)7 (Man)3 (Asn)1; (Glc)2 (GlcNAc)2 (Man)9 (Asn)1; (GlcNAc)2 (Man)4 (PP-Dol)1; (GlcNAc)2 (Man)6 (PP-Dol)1; (GlcNAc)2 (Man)7 (PP-Dol)1; (GlcNAc)2 (Man)8 (PP-Dol)1; (Glc)1 (GlcNAc)2 (Man)9 (PP-Dol)1; (Glc)2 (GlcNAc)2 (Man)9 (PP-Dol)1; (GlcNAc)2 (Man)8 (Asn)1

This pathway is N-Glycan biosynthesis - Bubalus bubalis (water buffalo).
KEGG pathway bbub00510
Class: Metabolism > Glycan biosynthesis and metabolism

N-glycans or asparagine-linked glycans are major constituents of glycoproteins in eukaryotes. N-glycans are covalently attached to asparagine with the consensus sequence of Asn-X-Ser/Thr by an N-glycosidic bond, GlcNAc b1- Asn. Biosynthesis of N-glycans begins on the cytoplasmic face of the ER membrane with the transferase reaction of UDP-GlcNAc and the lipid-like precursor P-Dol (dolichol phosphate) to generate GlcNAc a1- PP-Dol. After sequential addition of monosaccharides by ALG glycosyltransferases, the N-glycan precursor is attached by the OST (oligosaccharyltransferase) complex to the polypeptide chain that is being synthesized and translocated through the ER membrane. The protein-bound N-glycan precursor is subsequently trimmed, extended, and modified in the ER and Golgi by a complex series of reactions catalyzed by membrane-bound glycosidases and glycosyltransferases. N-glycans thus synthesized are classified into three types: high-mannose type, complex type, and hybrid type. Defects in N-glycan biosynthesis lead to a variety of human diseases known as congenital disorders of glycosylation.

## Modules complete in this genome
- N-glycan precursor biosynthesis (M00055)
- N-glycosylation by oligosaccharyltransferase (M00072)
- N-glycan precursor trimming (M00073)
- N-glycan biosynthesis, complex type (M00075)

## Related pathways
- Fructose and mannose metabolism; Other glycan degradation; Various types of N-glycan biosynthesis; Mannose type O-glycan biosynthesis; Amino sugar and nucleotide sugar metabolism; Glycosaminoglycan biosynthesis - keratan sulfate; Glycosylphosphatidylinositol (GPI)-anchor biosynthesis; Terpenoid backbone biosynthesis
